Protoporphyrin-IX biosynthesis in Mucor plumbeus

Class: Porphyrin-containing compound metabolism. Proteins placed by automatic annotation (unreviewed entries).

Sub-pathway: 5-aminolevulinate from glycine
Step 1 of 1: 5-aminolevulinate synthase (EC 2.3.1.37). Genes: INT46_006445 (A0A8H7QEL9), INT46_005522 (A0A8H7QVX2)
  succinyl-CoA + glycine + H(+) = 5-aminolevulinate + CO2 + CoA [RHEA:12921]

Sub-pathway: coproporphyrinogen-III from 5-aminolevulinate
Step 1 of 4: porphobilinogen synthase (EC 4.2.1.24). Genes: INT46_007488 (A0A8H7QZE1)
  2 5-aminolevulinate = porphobilinogen + 2 H2O + H(+) [RHEA:24064]
Step 4 of 4: uroporphyrinogen decarboxylase (EC 4.1.1.37). Genes: INT46_011717 (A0A8H7VDZ5)
  uroporphyrinogen III + 4 H(+) = coproporphyrinogen III + 4 CO2 [RHEA:19865]
  uroporphyrinogen I + 4 H(+) = coproporphyrinogen I + 4 CO2 [RHEA:31239]

Sub-pathway: protoporphyrin-IX from protoporphyrinogen-IX
Step 1 of 1: protoporphyrinogen oxidase (EC 1.3.3.4). Genes: INT46_010035 (A0A8H7QGZ2), INT46_007611 (A0A8H7UT70)
  protoporphyrinogen IX + 3 O2 = protoporphyrin IX + 3 H2O2 [RHEA:25576]

Not placed at a step:
Other members. Genes: INT46_010040 (A0A8H7QF01), INT46_002626 (A0A8H7QIB6), INT46_003138 (A0A8H7QSY6), INT46_010835 (A0A8H7UU70), INT46_002086 (A0A8H7UW62)
